MapMan bin: Protein translocation > nucleus > nucleocytoplasmic transport > nuclear pore complex (NPC) > nuclear basket > nucleoporin (NUA)
Species: Sorghum bicolor
Database: MapMan bin assignment (PLAZA 5.0)
Identifier: 23.5.1.1.5.2
Parent bin: Protein translocation > nucleus > nucleocytoplasmic transport > nuclear pore complex (NPC) > nuclear basket

Genes assigned to this bin (1):
- LOC8075727 (nuclear-pore anchor)
